# Biosynthesis of type II polyketide products - Nocardia sp. CS682
KEGG pathway noz01057
Organism: Nocardia sp. CS682 (Prokaryotes > Bacteria > Actinomycetota > Nocardia)
The steps and any description are KEGG's general ones. This genome's genes are matched to them by orthology.
Class: Metabolism > Metabolism of terpenoids and polyketides

## Reactions
* Tetracycline => Chlortetracycline. Tetracycline + FADH2 + Cl- + Oxygen + H+ <=> Chlortetracycline + FAD + 2 H2O (R11478, EC 1.14.19.49). Catalysed by tetracycline 7-halogenase / FADH2 O2-dependent halogenase: DMB37_02795.
* FMN => Reduced FMN. Reduced FMN + NAD+ <=> FMN + NADH + H+ (R05705, EC 1.5.1.-). Catalysed by flavin reductase ActVB: DMB37_03455.
